MapMan bin: Cytoskeleton organisation > microtubular network > Kinesin microtubule-based motor protein activities > motor protein (Kinesin-14)
Species: Sequoiadendron giganteum
Database: MapMan bin assignment (PLAZA 5.0)
Identifier: 20.1.3.12
Parent bin: Cytoskeleton organisation > microtubular network > Kinesin microtubule-based motor protein activities

Genes assigned to this bin (18):
SEGI_40176, SEGI_06004, SEGI_14253, SEGI_29645, SEGI_10165, SEGI_30120, SEGI_07116, SEGI_20995, SEGI_00023, SEGI_28029, SEGI_37552, SEGI_40356, SEGI_04506, SEGI_21080, SEGI_23706, SEGI_39377, SEGI_27056, SEGI_05573
